Glycolysis / Gluconeogenesis - Shewanella glacialimarina
KEGG pathway sgla00010
Organism: Shewanella glacialimarina (Prokaryotes > Bacteria > other Gammaproteobacteria > Shewanella)
The steps and any description are KEGG's general ones. This genome's genes are matched to them by orthology.
Class: Metabolism > Carbohydrate metabolism

Glycolysis is the process of converting glucose into pyruvate and generating small amounts of ATP (energy) and NADH (reducing power). It is a central pathway that produces important precursor metabolites: six-carbon compounds of glucose-6P and fructose-6P and three-carbon compounds of glycerone-P, glyceraldehyde-3P, glycerate-3P, phosphoenolpyruvate, and pyruvate. Acetyl-CoA, another important precursor metabolite, is produced by oxidative decarboxylation of pyruvate. When the enzyme genes of this pathway are examined in completely sequenced genomes, the reaction steps of three-carbon compounds from glycerone-P to pyruvate form a conserved core module, which is found in almost all organisms and which sometimes contains operon structures in bacterial genomes. Gluconeogenesis is a synthesis pathway of glucose from noncarbohydrate precursors. It is essentially a reversal of glycolysis with minor variations of alternative paths.

Gluconeogenesis, oxaloacetate => fructose-6P (module M00003, complete in this genome)
1) Oxaloacetate => Phosphoenolpyruvate. ATP + Oxaloacetate <=> ADP + Phosphoenolpyruvate + CO2 (R00341, EC 4.1.1.49). Catalysed by phosphoenolpyruvate carboxykinase (ATP): FJ709_00490.
2) Phosphoenolpyruvate <=> 2-Phospho-D-glycerate. 2-Phospho-D-glycerate <=> Phosphoenolpyruvate + H2O (R00658, EC 4.2.1.11). Catalysed by enolase 1/2/3: FJ709_14065.
3) 2-Phospho-D-glycerate <=> 3-Phospho-D-glycerate (R01518, EC 5.4.2.12). Catalysed by 2,3-bisphosphoglycerate-independent phosphoglycerate mutase: FJ709_19250.
4) 3-Phospho-D-glycerate <=> 3-Phospho-D-glyceroyl phosphate. ATP + 3-Phospho-D-glycerate <=> ADP + 3-Phospho-D-glyceroyl phosphate (R01512, EC 2.7.2.3). Catalysed by phosphoglycerate kinase: FJ709_15575.
5) 3-Phospho-D-glyceroyl phosphate <=> D-Glyceraldehyde 3-phosphate. D-Glyceraldehyde 3-phosphate + Orthophosphate + NAD+ <=> 3-Phospho-D-glyceroyl phosphate + NADH + H+ (R01061, EC 1.2.1.12). Catalysed by glyceraldehyde 3-phosphate dehydrogenase (phosphorylating): FJ709_10190, gap (FJ709_10200).
6) D-Glyceraldehyde 3-phosphate <=> Glycerone phosphate (R01015, EC 5.3.1.1). Catalysed by triosephosphate isomerase (TIM): FJ709_04710.
7) Glycerone phosphate + D-Glyceraldehyde 3-phosphate <=> D-Fructose 1,6-bisphosphate. D-Fructose 1,6-bisphosphate <=> Glycerone phosphate + D-Glyceraldehyde 3-phosphate (R01068, EC 4.1.2.13). Catalysed by fructose-bisphosphate aldolase, class II: FJ709_15570.
8) D-Fructose 1,6-bisphosphate => D-Fructose 6-phosphate. D-Fructose 1,6-bisphosphate + H2O <=> D-Fructose 6-phosphate + Orthophosphate (R00762, EC 3.1.3.11). Catalysed by fructose-1,6-bisphosphatase I: FJ709_16925.

Pyruvate oxidation, pyruvate => acetyl-CoA (module M00307, complete in this genome)
1) Pyruvate + Thiamin diphosphate => 2-(alpha-Hydroxyethyl)thiamine diphosphate. Pyruvate + Thiamin diphosphate <=> 2-(alpha-Hydroxyethyl)thiamine diphosphate + CO2 (R00014, EC 1.2.4.1). Catalysed by pyruvate dehydrogenase E1 component: aceE (FJ709_01500).
2) 2-(alpha-Hydroxyethyl)thiamine diphosphate + Enzyme N6-(lipoyl)lysine <=> [Dihydrolipoyllysine-residue acetyltransferase] S-acetyldihydrolipoyllysine + Thiamin diphosphate (R03270, EC 1.2.4.1). Catalysed by pyruvate dehydrogenase E1 component: aceE.
3) [Dihydrolipoyllysine-residue acetyltransferase] S-acetyldihydrolipoyllysine <=> Acetyl-CoA + Enzyme N6-(dihydrolipoyl)lysine. Acetyl-CoA + Enzyme N6-(dihydrolipoyl)lysine <=> CoA + [Dihydrolipoyllysine-residue acetyltransferase] S-acetyldihydrolipoyllysine (R02569, EC 2.3.1.12). Catalysed by pyruvate dehydrogenase E2 component (dihydrolipoyllysine-residue acetyltransferase): aceF (FJ709_01505).
  Alternative to steps 1-3: Pyruvate => Acetyl-CoA. Pyruvate + CoA + NAD+ <=> Acetyl-CoA + CO2 + NADH + H+ (R00209, EC 1.2.1.104). Catalysed by pyruvate dehydrogenase E1 component: aceE; dihydrolipoyl dehydrogenase: lpdA (FJ709_01510); pyruvate dehydrogenase E2 component (dihydrolipoyllysine-residue acetyltransferase): aceF.
4) Enzyme N6-(dihydrolipoyl)lysine <=> Enzyme N6-(lipoyl)lysine. Enzyme N6-(dihydrolipoyl)lysine + NAD+ <=> Enzyme N6-(lipoyl)lysine + NADH + H+ (R07618, EC 1.8.1.4). Catalysed by dihydrolipoyl dehydrogenase: lpdA.

Glycolysis (Embden-Meyerhof pathway), glucose => pyruvate (module M00001, partly present)
1) alpha-D-Glucose => alpha-D-Glucose 6-phosphate. Reaction R01786 or R02189 or R09085. No gene is listed for this step.
2) alpha-D-Glucose 6-phosphate <=> D-Fructose 6-phosphate (R13199, EC 5.3.1.9). Catalysed by glucose-6-phosphate isomerase: FJ709_04960.
3) D-Fructose 6-phosphate => D-Fructose 1,6-bisphosphate. Reaction R00756 or R05805. No gene is listed for this step.
4) D-Fructose 1,6-bisphosphate <=> Glycerone phosphate + D-Glyceraldehyde 3-phosphate. Reaction R01068 (FJ709_15570), as in step 7 of module M00003.
5) Glycerone phosphate <=> D-Glyceraldehyde 3-phosphate. Reaction R01015 (FJ709_04710), as in step 6 of module M00003.
6) D-Glyceraldehyde 3-phosphate <=> 3-Phospho-D-glyceroyl phosphate. Reaction R01061 (FJ709_10190, gap), as in step 5 of module M00003.
7) 3-Phospho-D-glyceroyl phosphate <=> 3-Phospho-D-glycerate. Reaction R01512 (FJ709_15575), as in step 4 of module M00003.
8) 3-Phospho-D-glycerate <=> 2-Phospho-D-glycerate. Reaction R01518 (FJ709_19250), as in step 3 of module M00003.
9) 2-Phospho-D-glycerate <=> Phosphoenolpyruvate. Reaction R00658 (FJ709_14065), as in step 2 of module M00003.
10) Phosphoenolpyruvate => Pyruvate. ATP + Pyruvate <=> ADP + Phosphoenolpyruvate (R00200, EC 2.7.1.40). Catalysed by pyruvate kinase: pyk (FJ709_10360).

Further reactions
  alpha-D-Glucose <=> beta-D-Glucose (R01602, EC 5.1.3.3). Catalysed by aldose 1-epimerase: FJ709_17795.
  alpha-D-Glucose 6-phosphate <=> beta-D-Glucose 6-phosphate (R02739, EC 5.1.3.15, 5.3.1.9). Catalysed by glucose-6-phosphate 1-epimerase: FJ709_08305; glucose-6-phosphate isomerase: FJ709_04960.
  alpha-D-Glucose 6-phosphate <=> beta-D-Fructose 6-phosphate (R02740, EC 5.3.1.9). Catalysed by glucose-6-phosphate isomerase: FJ709_04960.
  Pyruvate <=> Phosphoenolpyruvate. ATP + Pyruvate + H2O <=> AMP + Phosphoenolpyruvate + Orthophosphate (R00199, EC 2.7.9.2). Catalysed by pyruvate, water dikinase: ppsA (FJ709_07870).
  Acetate => Acetyl-CoA. ATP + Acetate + CoA <=> AMP + Diphosphate + Acetyl-CoA (R00235, EC 6.2.1.1). Catalysed by acetyl-CoA synthetase: acs (FJ709_07075).
  Acetaldehyde <=> Acetate. Acetaldehyde + NADP+ + H2O <=> Acetate + NADPH + H+ (R00711, EC 1.2.1.-). Catalysed by aldehyde dehydrogenase: FJ709_01835.
  Ethanol <=> Acetaldehyde. Ethanol + NAD+ <=> Acetaldehyde + NADH + H+ (R00754, EC 1.1.1.1). Catalysed by S-(hydroxymethyl)glutathione dehydrogenase / alcohol dehydrogenase: FJ709_19495; acetaldehyde dehydrogenase / alcohol dehydrogenase: adhE (FJ709_07425); alcohol dehydrogenase: yiaY (FJ709_12825).
  D-Glucose 1-phosphate <=> alpha-D-Glucose 6-phosphate (R00959, EC 5.4.2.2). Catalysed by phosphoglucomutase: FJ709_09485.
  D-Glucose => alpha-D-Glucose 6-phosphate. Protein N(pi)-phospho-L-histidine + D-Glucose <=> Protein histidine + alpha-D-Glucose 6-phosphate (R02738, EC 2.7.1.199). Catalysed by sugar PTS system EIIA component: FJ709_10835; glucose PTS system EIICB or EIICBA component: FJ709_12085.
  Salicin => Salicin 6-phosphate. Protein N(pi)-phospho-L-histidine + Salicin <=> Protein histidine + Salicin 6-phosphate (R04394, EC 2.7.1.-). Catalysed by sugar PTS system EIIA component: FJ709_10835.
  Arbutin => Arbutin 6-phosphate. Protein N(pi)-phospho-L-histidine + Arbutin <=> Protein histidine + Arbutin 6-phosphate (R05132, EC 2.7.1.-). Catalysed by sugar PTS system EIIA component: FJ709_10835.

Compounds on the reference map, across all species
Pyruvate; Acetyl-CoA; D-Glucose; Acetate; Oxaloacetate; Thiamin diphosphate; Phosphoenolpyruvate; Acetaldehyde; D-Fructose 6-phosphate; D-Glucose 1-phosphate; Glycerone phosphate; D-Glyceraldehyde 3-phosphate; (S)-Lactate; 3-Phospho-D-glycerate; beta-D-Glucose; 3-Phospho-D-glyceroyl phosphate; alpha-D-Glucose; D-Fructose 1,6-bisphosphate; Ethanol; 2-Phospho-D-glycerate; alpha-D-Glucose 6-phosphate; 2,3-Bisphospho-D-glycerate; beta-D-Glucose 6-phosphate; Salicin; 2-(alpha-Hydroxyethyl)thiamine diphosphate; Arbutin; Arbutin 6-phosphate; Salicin 6-phosphate; Enzyme N6-(lipoyl)lysine; Enzyme N6-(dihydrolipoyl)lysine; [Dihydrolipoyllysine-residue acetyltransferase] S-acetyldihydrolipoyllysine

Modules complete in this genome
  Glycolysis, core module involving three-carbon compounds (M00002)
  Gluconeogenesis, oxaloacetate => fructose-6P (M00003)
  Pyruvate oxidation, pyruvate => acetyl-CoA (M00307)

Related pathways
  Citrate cycle (TCA cycle); Pentose phosphate pathway; Starch and sucrose metabolism; Pyruvate metabolism; Propanoate metabolism; Carbon fixation by Calvin cycle
